AMP biosynthesis via de novo pathway in Clostridium pasteurianum DSM 525 = ATCC 6013

Class: Purine metabolism. Proteins placed by automatic annotation (unreviewed entries).

Sub-pathway: AMP from IMP
Step 1 of 2: adenylosuccinate synthase (EC 6.3.4.4). Genes: purA (CLPA_c39830, A0A0H3JAZ5)
  IMP + L-aspartate + GTP = N(6)-(1,2-dicarboxyethyl)-AMP + GDP + phosphate + 2 H(+) [RHEA:15753]
Step 2 of 2: adenylosuccinate lyase (EC 4.3.2.2). Genes: purB (CLPA_c20170, A0A0H3J4Y1)
  (2S)-2-[5-amino-1-(5-phospho-beta-D-ribosyl)imidazole-4-carboxamido]succinate = 5-amino-1-(5-phospho-beta-D-ribosyl)imidazole-4-carboxamide + fumarate [RHEA:23920]
  N(6)-(1,2-dicarboxyethyl)-AMP = fumarate + AMP [RHEA:16853]
